Entner-Doudoroff pathway in Roseisalinus antarcticus

Class: Carbohydrate metabolism. Proteins placed by automatic annotation (unreviewed entries).

Member: phosphogluconate dehydratase (EC 4.2.1.12). Genes: edd (ROA7023_00428, A0A1Y5RNK4)
  6-phospho-D-gluconate = 2-dehydro-3-deoxy-6-phospho-D-gluconate + H2O [RHEA:17277]
